A KEGG organism pathway
Organism: Gorilla gorilla gorilla (western lowland gorilla) (Eukaryotes > Animals > Mammals > Primates)
Projected from a reference pathway through KEGG orthologs, so not all of it need apply to this organism.

Interactions and regulation (reference wiring, genes placed by orthology):
- RET/CCDC6/NCOA4 acts indirectly on HRAS/KRAS/NRAS.
- HRAS/KRAS/NRAS activates BRAF.
- BRAF activates MAP2K1/MAP2K2 by phosphorylation.
- MAP2K1/MAP2K2 activates MAPK3/MAPK1 by phosphorylation.
- NTRK1 group (NTRK1, TPM3, TPR, TFG, 101135754 [TPM3], 101145089 [TPM3], 109025964 [TPM3]) acts indirectly on HRAS/KRAS/NRAS.
- PPARG/PAX8 binds RXRA/RXRB/RXRG.
- TP53 has lost its interaction with CDKN1A, GADD45G/GADD45B/GADD45A, BAX, BAK1, DDB2 and POLK.
- CTNNB1 dissociates from CDH1.
- CTNNB1 activates TCF7 group (TCF7, TCF7L1, TCF7L2, LEF1).
- TCF7 group induces expression of MYC and CCND1/101144860 [CCND1].

Genes:
- CTNNB1 (101138779): catenin beta-1 isoform X1 [K02105]
- BAX (101152769): apoptosis regulator BAX isoform X3 [K02159]
- TCF7 (101149731): transcription factor 7 isoform X1 [K02620]
- HRAS (101136425): GTPase HRas isoform X1 [K02833]
- NTRK1 (101125993): high affinity nerve growth factor receptor isoform X2 [K03176; EC 2.7.10.1]
- POLK (101137568): DNA polymerase kappa isoform X2 [K03511; EC 2.7.7.7]
- BRAF (101145098): serine/threonine-protein kinase B-raf isoform X1 [K04365; EC 2.7.11.1]
- MAP2K1 (101132391): dual specificity mitogen-activated protein kinase kinase 1 isoform X1 [K04368; EC 2.7.12.2]
- MAP2K2 (101126885): dual specificity mitogen-activated protein kinase kinase 2 [K04369; EC 2.7.12.2]
- MAPK3 (101135988): LOW QUALITY PROTEIN: mitogen-activated protein kinase 3 [K04371; EC 2.7.11.24]
- MAPK1 (101140164): mitogen-activated protein kinase 1 [K04371; EC 2.7.11.24]
- MYC (101137026): myc proto-oncogene protein [K04377]
- GADD45G (101131508): growth arrest and DNA damage-inducible protein GADD45 gamma [K04402]
- GADD45B (101140270): growth arrest and DNA damage-inducible protein GADD45 beta [K04402]
- GADD45A (101146783): growth arrest and DNA damage-inducible protein GADD45 alpha [K04402]
- TP53 (101133524): cellular tumor antigen p53 isoform X3 [K04451]
- TCF7L1 (101151621): transcription factor 7-like 1 isoform X1 [K04490]
- TCF7L2 (109025238): transcription factor 7-like 2 isoform X1 [K04491]
- LEF1 (101140253): lymphoid enhancer-binding factor 1 isoform X2 [K04492]
- CCND1 (101130447): G1/S-specific cyclin-D1 [K04503]
- 101144860: G1/S-specific cyclin-D1 [K04503]
- RET (101141559): proto-oncogene tyrosine-protein kinase receptor Ret [K05126; EC 2.7.10.1]
- CDH1 (101145191): cadherin-1 [K05689]
- CDKN1A (101126640): cyclin-dependent kinase inhibitor 1 isoform X1 [K06625]
- KRAS (101144039): GTPase KRas isoform X1 [K07827]
- NRAS (101146562): GTPase NRas [K07828]
- RXRA (101128749): retinoic acid receptor RXR-alpha isoform X2 [K08524]
- RXRB (101143109): retinoic acid receptor RXR-beta isoform X2 [K08525]
- RXRG (101152695): retinoic acid receptor RXR-gamma isoform X2 [K08526]
- PPARG (101134077): peroxisome proliferator-activated receptor gamma isoform X1 [K08530]
- CCDC6 (101134974): coiled-coil domain-containing protein 6 [K09288]
- NCOA4 (101136311): nuclear receptor coactivator 4 isoform X2 [K09289]
- 101135754: tropomyosin 3 [K09290]
- 101145089: tropomyosin 3 [K09290]
- TPM3 (101150029): tropomyosin alpha-3 chain isoform X11 [K09290]
- 109025964: tropomyosin alpha-3 chain-like [K09290]
- TPR (101142445): nucleoprotein TPR [K09291]
- TFG (101140239): protein TFG isoform X1 [K09292]
- PAX8 (101137174): paired box protein Pax-8 isoform X1 [K09293]
- DDB2 (101128036): DNA damage-binding protein 2 isoform X1 [K10140]
- BAK1 (101154455): bcl-2 homologous antagonist/killer isoform X2 [K14021]

The pathway described above: Thyroid cancer - Gorilla gorilla gorilla (western lowland gorilla)
KEGG pathway ggo05216
Class: Human Diseases > Cancer: specific types

Thyroid cancer is the most common endocrine malignancy and accounts for the majority of endocrine cancer- related deaths each year. More than 95% of thyroid carcinomas are derived from follicular cells. Their behavior varies from the indolent growing, well-differentiated papillary and follicular carcinomas (PTC and FTC, respectively) to the extremely aggressive undifferentiated carcinoma (UC). Somatic rearrangements of RET and TRK are almost exclusively found in PTC and may be found in early stages. The most distinctive molecular features of FTC are the prominence of aneuploidy and the high prevalence of RAS mutations and PAX8-PPAR{gamma} rearrangements. p53 seems to play a crucial role in the dedifferentiation process of thyroid carcinoma.
